# RNA biosynthesis > organelle machinery

Organism: Magnolia biondii
Source: MapMan bin assignment (PLAZA 5.0)

RNA biosynthesis > organelle machinery > RNA polymerase activities (26):
- MBI02_g18932_MAGBIO
- MBI03_g28486_MAGBIO
- MBI03_g39652_MAGBIO
- MBI03_g48069_MAGBIO
- MBI04_g03358_MAGBIO
- MBI04_g21138_MAGBIO
- MBI04_g27236_MAGBIO
- MBI06_g33738_MAGBIO
- MBI07_g09578_MAGBIO
- MBI07_g22621_MAGBIO
- MBI08_g33782_MAGBIO
- MBI11_g07407_MAGBIO
- MBI13_g23031_MAGBIO
- MBI14_g11597_MAGBIO
- MBI14_g19446_MAGBIO
- MBI14_g19448_MAGBIO
- MBI14_g28586_MAGBIO
- MBI14_g28606_MAGBIO
- MBI15_g14835_MAGBIO
- MBI15_g16616_MAGBIO
- MBI15_g17558_MAGBIO
- MBI15_g21026_MAGBIO
- MBI15_g27200_MAGBIO
- MBI15_g45678_MAGBIO
- MBI16_g03097_MAGBIO
- MBI18_g45367_MAGBIO

RNA biosynthesis > organelle machinery > transcriptional regulation (46):
MBI01_g20394_MAGBIO, MBI02_g03744_MAGBIO, MBI02_g13010_MAGBIO, MBI03_g34782_MAGBIO, MBI04_g06279_MAGBIO, MBI04_g27236_MAGBIO, MBI04_g28566_MAGBIO, MBI04_g30791_MAGBIO, MBI04_g32790_MAGBIO, MBI04_g32791_MAGBIO, MBI04_g37461_MAGBIO, MBI05_g32453_MAGBIO, MBI05_g32456_MAGBIO, MBI07_g09259_MAGBIO, MBI07_g26938_MAGBIO, MBI08_g30810_MAGBIO, MBI11_g39361_MAGBIO, MBI13_g02375_MAGBIO, MBI14_g17348_MAGBIO, MBI14_g22871_MAGBIO, MBI15_g24377_MAGBIO, MBI15_g24378_MAGBIO, MBI15_g25631_MAGBIO, MBI15_g25775_MAGBIO, MBI15_g33794_MAGBIO,
MBI15_g36217_MAGBIO, MBI15_g42791_MAGBIO, MBI15_g42792_MAGBIO, MBI16_g00686_MAGBIO, MBI16_g10330_MAGBIO, MBI16_g10855_MAGBIO, MBI16_g11566_MAGBIO, MBI16_g31216_MAGBIO, MBI16_g37212_MAGBIO, MBI17_g27205_MAGBIO, MBI17_g29498_MAGBIO, MBI18_g11224_MAGBIO, MBI18_g31594_MAGBIO, MBI19_g13596_MAGBIO, MBI19_g13597_MAGBIO, MBI19_g13598_MAGBIO, MBI19_g13599_MAGBIO, MBI19_g44055_MAGBIO, MBI19_g44056_MAGBIO, MBI19_g44057_MAGBIO, MBI19_g45283_MAGBIO

Identifier: 15.6
Parent bin: RNA biosynthesis
Child terms with annotated genes: RNA biosynthesis > organelle machinery > RNA polymerase activities (26); RNA biosynthesis > organelle machinery > transcriptional regulation (46)
